Pathway: Carbon fixation pathways in prokaryotes - Actinomyces oris
KEGG pathway aos00720
Organism: Actinomyces oris (Prokaryotes > Bacteria > Actinomycetota > Actinomyces)
The steps and any description are KEGG's general ones. This genome's genes are matched to them by orthology.
Class: Metabolism > Energy metabolism

Carbon fixation is an important pathway for autotrophs living in various environments. Plants and cyanobacteria fix CO2 as organic compounds using solar energy mainly by the reductive pentose phosphate cycle (also called Calvin cycle, Calvin-Benson cycle, or Calvin-Benson-Bassham cycle). There are, at least, five additional carbon fixation pathways known to exist in autotrophic bacteria and archaea, which differ in reducing compounds, energy source, and oxygen sensitivity of enzymes. (i) The reductive citric acid cycle (Arnon-Buchanan cycle) is found in microaerophiles and anaerobes, such as green sulfur bacteria. In one complete turn of this cycle, four molecules of CO2 are fixed by the enzymes that are sensitive to oxygen, resulting in the production of one molecule of oxaloacetate, which is itself an intermediate of the cycle. (ii) The reductive acetyl-CoA pathway (Wood-Ljungdahl pathway) is found in strictly anaerobic bacteria and archaea (Proteobacteria, Planctomycetes, Spirochaetes, and Euryarchaeota), some of which are methane-forming. A bifunctional enzyme, carbon monoxide dehydrogenase/acetyl-CoA synthase, catalyzes the reactions from CO2 to CO and from CO2 to a methyl group, and then to generate acetyl-CoA. (iii) The 3-hydroxypropionate bicycle is found in some green non-sulphur bacteria of the family Chloroflexaceae. In one complete turn of this bicycle, three molecules of bicarbonate are converted into one molecule of pyruvate. In addition, this bicycle provides the secondary benefit of useful intermediates for biosynthesis: acetyl-CoA, glyoxylate, and succinyl-CoA. (iv) The hydroxypropionate-hydroxybutyrate cycle is found in aerobic Crenarchaeota, Acidianus, Metallosphaera, and Sulfolobales. Some of the intermediates and the carboxylation reactions are the same as in the 3-hydroxypropionate bicycle. One complete turn of this cycle generates two molecules of acetyl-CoA, one of which is reutilized in the the cycle and the other is removed for cell material biosynthesis. (v) The dicarboxylate-hydroxybutyrate cycle was named after its intermediates: succinate (a kind of dicarboxylate) and hydroxybutyrate. This cycle has been found only in Ignicoccus hospitals, a strictly anaerobic hyperthermophilic archaea. Recent genome study suggests that this cycle may exist in Desulfurococcales (to which Ignicoccus belongs) and Thermoproteales (a taxon close to the origin of archaea). The first half of the cycle, from acetyl-CoA to succinate-CoA, corresponds to the reductive citric acid cycle and the latter half of the cycle, from succinate-CoA to two molecules of acetyl-CoA, corresponds to the hydroxypropionate-hydroxybutyrate cycle.

## Phosphate acetyltransferase-acetate kinase pathway, acetyl-CoA => acetate (module M00579, complete in this genome)
Step 1: Acetyl-CoA <=> Acetyl phosphate. Acetyl-CoA + Orthophosphate <=> CoA + Acetyl phosphate (R00230, EC 2.3.1.8). Catalysed by phosphate acetyltransferase: AXE84_01725.
Step 2: Acetyl phosphate <=> Acetate. ATP + Acetate <=> ADP + Acetyl phosphate (R00315, EC 2.7.2.1). Catalysed by acetate kinase: AXE84_01730.

## Reductive citrate cycle (Arnon-Buchanan cycle) (module M00173, partly present)
Step 1: Acetyl-CoA => Pyruvate. Reaction R01196 or R10866. No gene is listed for this step.
Step 2: Pyruvate => Phosphoenolpyruvate. ATP + Pyruvate + Orthophosphate <=> AMP + Phosphoenolpyruvate + Diphosphate (R00206, EC 2.7.9.1). Catalysed by pyruvate, orthophosphate dikinase: AXE84_06910.
Step 3: Phosphoenolpyruvate => Oxaloacetate. Reaction R00345. No gene is listed for this step.
Step 4: Oxaloacetate => (S)-Malate. (S)-Malate + NAD+ <=> Oxaloacetate + NADH + H+ (R00342, EC 1.1.1.37). Catalysed by malate dehydrogenase: AXE84_08505.
Step 5: (S)-Malate <=> Fumarate. (S)-Malate <=> Fumarate + H2O (R01082, EC 4.2.1.2). Catalysed by fumarate hydratase, class II: fumC (AXE84_01050).
Step 6: Fumarate <=> Succinate. Quinone + Succinate <=> Hydroquinone + Fumarate (R02164, EC 1.3.5.1). Catalysed by succinate dehydrogenase flavoprotein subunit: sdhA (AXE84_07215), sdhA (AXE84_01890); succinate dehydrogenase iron-sulfur subunit: AXE84_07210, AXE84_01885; succinate dehydrogenase cytochrome b subunit: AXE84_07220, AXE84_01895.
Step 7: Succinate => Succinyl-CoA. ATP + Succinate + CoA <=> ADP + Orthophosphate + Succinyl-CoA (R00405, EC 6.2.1.5). Catalysed by succinyl-CoA synthetase alpha subunit: AXE84_08465; succinyl-CoA synthetase beta subunit: AXE84_08460.
Step 8: Succinyl-CoA => 2-Oxoglutarate. Reaction R01197. No gene is listed for this step.
Step 9: 2-Oxoglutarate => Isocitrate. Isocitrate + NADP+ <=> 2-Oxoglutarate + CO2 + NADPH + H+ (R00267, EC 1.1.1.42). Catalysed by isocitrate dehydrogenase: AXE84_08260.
Step 10: Isocitrate => cis-Aconitate. Isocitrate <=> cis-Aconitate + H2O (R01900, EC 4.2.1.3). Catalysed by aconitate hydratase: acnA (AXE84_11695).
Step 11: cis-Aconitate => Citrate. Citrate <=> cis-Aconitate + H2O (R01325, EC 4.2.1.3). Catalysed by aconitate hydratase: acnA.
Step 12: Citrate => (3S)-Citryl-CoA. Reaction R01322. No gene is listed for this step.
Step 13: (3S)-Citryl-CoA => Oxaloacetate + Acetyl-CoA. Reaction R00354. No gene is listed for this step.

## Further reactions
* Formate + Tetrahydrofolate => 10-Formyltetrahydrofolate. Tetrahydrofolate + Formate + ATP <=> ADP + Orthophosphate + 10-Formyltetrahydrofolate (R00943, EC 6.3.4.3). Catalysed by formate--tetrahydrofolate ligase: AXE84_00360.
* 10-Formyltetrahydrofolate => 5,10-Methenyltetrahydrofolate. 5,10-Methenyltetrahydrofolate + H2O <=> 10-Formyltetrahydrofolate + H+ (R01655, EC 3.5.4.9). Catalysed by methylenetetrahydrofolate dehydrogenase (NADP+) / methenyltetrahydrofolate cyclohydrolase: AXE84_01310.
* 5,10-Methenyltetrahydrofolate => 5,10-Methylenetetrahydrofolate. 5,10-Methylenetetrahydrofolate + NADP+ <=> 5,10-Methenyltetrahydrofolate + NADPH (R01220, EC 1.5.1.5). Catalysed by methylenetetrahydrofolate dehydrogenase (NADP+) / methenyltetrahydrofolate cyclohydrolase: AXE84_01310.
* 5,10-Methylenetetrahydrofolate => 5-Methyltetrahydrofolate. 5-Methyltetrahydrofolate + NAD+ <=> 5,10-Methylenetetrahydrofolate + NADH + H+ (R07168, EC 1.5.1.54). Catalysed by methylenetetrahydrofolate reductase (NADH): AXE84_09700.

## Modules complete in this genome
* Phosphate acetyltransferase-acetate kinase pathway, acetyl-CoA => acetate (M00579)
